One subsystem of EMBL GEMs Mycobacterium simiae MO323, a genome-scale metabolic model of Mycobacterium simiae MO323: 4 reactions and 7 genes.
The model file names no subsystems; reactions are grouped by the subsystem or pathway that their identifiers have in BiGG, VMH, KEGG or MetaCyc, so a group may be only a fragment of its pathway.

1. 2-oxoglutarate synthase (rev), EC 1.2.7.3
   2-Oxoglutarate + Coenzyme A + H+ + Oxidized ferredoxin => CO2 + Succinyl-CoA + Reduced ferredoxin  (cytosol)

2. Pyruvate carboxylase, EC 6.4.1.1
   ATP + Bicarbonate + Pyruvate => ADP + H+ + Oxaloacetate + Phosphate  (cytosol)
   Genes: WP_061558877.1 or WP_061559050.1 or WP_061559108.1

3. Pyruvate dehydrogenase (dihydrolipoamide dehydrogenase) reversible, EC 1.8.1.4
   Nicotinamide adenine dinucleotide + Dihydrolipoamide => H+ + Nicotinamide adenine dinucleotide - reduced + Lipoamide  (cytosol)
   Genes: WP_061558200.1 or WP_061559870.1 or (WP_061557217.1 and WP_082811483.1)

4. Oxoglutarate dehydrogenase (lipoamide), EC 1.2.4.2
   2-Oxoglutarate + H+ + Lipoamide <=> CO2 + S Succinyldihydrolipoamide  (cytosol)

Genes: WP_061558877.1, WP_061559050.1, WP_061559108.1, WP_061558200.1, WP_061559870.1, WP_061557217.1, WP_082811483.1

Subsystem: TCA cycle